Pathway: Styrene degradation - Halobacterium noricense
KEGG pathway hno00643
Organism: Halobacterium noricense (Prokaryotes > Archaea > Methanobacteriota > Halobacterium)
The steps and any description are KEGG's general ones. This genome's genes are matched to them by orthology.
Class: Metabolism > Xenobiotics biodegradation and metabolism

Reactions:
Acrylamide => Acrylic acid. Acrylic acid + Ammonia <=> Acrylamide + H2O (R05551, EC 3.5.1.4). Catalysed by amidase: LT974_08175.
3-Vinylcatechol => 2-Hydroxy-6-oxoocta-2,4,7-trienoate. 3-Vinylcatechol + Oxygen <=> 2-Hydroxy-6-oxoocta-2,4,7-trienoate (R05404, EC 1.13.11.2). Catalysed by catechol 2,3-dioxygenase: LT974_01970.
2-Phenylacetamide => Phenylacetic acid. 2-Phenylacetamide + H2O <=> Phenylacetic acid + Ammonia (R02540, EC 3.5.1.4). Catalysed by amidase: LT974_08175.
